Pathway: Motor proteins - Bactrocera dorsalis (oriental fruit fly)
KEGG pathway bdr04814
Organism: Bactrocera dorsalis (oriental fruit fly) (Eukaryotes > Animals > Insects > Diptera)
The steps and any description are KEGG's general ones. This genome's genes are matched to them by orthology.
Class: Cellular Processes > Cell motility

## Genes
Dhc64C (105232703): dynein heavy chain, cytoplasmic isoform X2 [K10413]
btv (105233015): cytoplasmic dynein 2 heavy chain 1 [K10414]
105225814: cytoplasmic dynein 1 intermediate chain isoform X6 [K10415]
Dlic (105224125): cytoplasmic dynein 1 light intermediate chain 1 isoform X1 [K10416]
105228498: cytoplasmic dynein 2 light intermediate chain 1 [K10417]
105232186: dynein light chain 1, cytoplasmic [K10418]
105228453: dynein light chain roadblock-type 2 [K10419]
105228454: dynein light chain roadblock-type 2 [K10419]
robl (105228455): dynein light chain roadblock-type 2 [K10419]
Dlc90F (105226787): dynein light chain Tctex-type [K10420]
Dnah3 (105232710): dynein axonemal heavy chain 3 isoform X2 [K10408]
kl-3 (105224413): dynein axonemal heavy chain 8 [K10408]
Dhc93AB (105226545): dynein beta chain, ciliary isoform X1 [K10408]
105227652: dynein beta chain, ciliary [K10408]
105227623: dynein beta chain, ciliary [K10408]
Dhc1 (105229644): dynein axonemal heavy chain 5 isoform X1 [K10408]
Dhc98D (105225749): dynein axonemal heavy chain 10 isoform X1 [K10408]
kl-2 (105233317): dynein axonemal heavy chain 2 isoform X1 [K10408]
Dhc16F (105227517): dynein axonemal heavy chain 6 [K10408]
Dhc62B (105224787): dynein axonemal heavy chain 12 [K10408]
Dhc36C (105225169): dynein axonemal heavy chain 7 isoform X1 [K10408]
105227716: dynein intermediate chain 2, ciliary isoform X1 [K10409]
Dnai2 (105224751): dynein intermediate chain 3, ciliary isoform X1 [K11143]
mmm (105228327): dynein axonemal intermediate chain 3 isoform X2 [K24722]
105224457: dynein axonemal intermediate chain 4 [K24723]
105227251: dynein axonemal intermediate chain 1 [K24723]
105228709: dynein axonemal intermediate chain 4 [K24723]
105227242: dynein axonemal intermediate chain 4 [K24723]
Dnali1 (105232697): putative inner dynein arm light chain, axonemal [K10410]
105234085: dynein axonemal light chain 1 [K10411]
ODA-Dnal1 (125777673): dynein axonemal light chain 1 [K10411]
105230004: dynein axonemal light chain 4 [K10412]
DCTN1-p150 (105223786): dynactin subunit 1 [K04648]
DCTN2-p50 (105226679): dynactin subunit 2 [K10424]
DCTN3-p24 (105227051): uncharacterized protein LOC105227051 [K10425]
DCTN4-p62 (105231899): dynactin subunit 4 [K10426]
DCTN5-p25 (105223733): dynactin subunit 5 [K10427]
DCTN6-p27 (105223202): dynactin subunit 6 isoform X1 [K10428]
Arp1 (105232130): actin-related protein 1 [K16575]
Arp10 (105231973): actin-related protein 10 [K16576]
cpa (105230630): F-actin-capping protein subunit alpha [K10364]
cpb (105227798): F-actin-capping protein subunit beta isoform X1 [K10365]
105223784: bicaudal D-related protein homolog isoform X1 [K16756]
hook (105225632): protein hook [K16536]
alphaTub84B (105231497): tubulin alpha-1 chain [K07374]
alphaTub67C (105232619): tubulin alpha-4 chain [K07374]
105230842: tubulin alpha-1 chain [K07374]
betaTub65B (105223696): probable tubulin beta chain CG32396 isoform X1 [K07375]
betaTub60D (105233070): tubulin beta-3 chain [K07375]
betaTub85D (105233263): tubulin beta-2 chain [K07375]
betaTub56D (105226868): tubulin beta-1 chain [K07375]
betaTub97EF (105233937): tubulin beta chain isoform X1 [K07375]
105223713: tubulin gamma-1 chain [K10389]
105222037: tubulin gamma-1 chain isoform X1 [K10389]
Khc (105222117): kinesin heavy chain [K10396; EC 5.6.1.3]
Klc (105233021): kinesin light chain isoform X2 [K10407]
Klp64D (105227001): kinesin-like protein KIF3A [K10394]
Klp68D (105229230): kinesin-like protein Klp68D [K20196]
Kap3 (105225902): kinesin-associated protein 3 isoform X1 [K25388]
unc-104 (105226678): kinesin-like protein unc-104 isoform X1 [K10392]
Khc-73 (105228936): kinesin-like protein KIF13A isoform X1 [K17914]
105230598: uncharacterized protein LOC105230598 [K17914]
neb (105224071): kinesin-like protein KIF14 [K17915]
Klp98A (105227593): kinesin-like protein Klp98A [K17916]
Klp3A (105224089): chromosome-associated kinesin KIF4A isoform X1 [K10395]
Klp61F (105223619): kinesin-like protein Klp61F isoform X1 [K10398]
sub (105228975): kinesin-like protein subito [K10402]
pav (105231411): kinesin-like protein KIF23 [K17387]
Klp67A (105225141): kinesin-like protein KIF18A [K10401]
Kif19A (105233221): kinesin-like protein KIF19 [K26157]
105228778: kinesin-like protein GA13060 isoform X1 [K10404]
Klp10A (105231961): kinesin-like protein Klp10A [K10393]
105221912: protein claret segregational [K10405; EC 5.6.1.4]
Myo61F (105224104): unconventional myosin IC isoform X1 [K10356]
Myo95E (105227614): unconventional myosin-Ib isoform X1 [K10356]
Myo31DF (105229357): unconventional myosin ID [K10356]
ninaC (105222936): neither inactivation nor afterpotential protein C isoform X1 [K08834; EC 2.7.11.1]
didum (105228956): unconventional myosin-Va isoform X1 [K10357]
jar (105226756): myosin heavy chain 95F isoform X1 [K10358]
105231255: myosin-VIIa isoform X1 [K10359]
ck (105223497): myosin-VIIa [K10359]
Myo10A (105230352): unconventional myosin-XV [K10361]
Mhcl (105230248): unconventional myosin-XVIIIa isoform X5 [K10362]
Mhc (105229794): myosin heavy chain, muscle isoform X3 [K17751]
zip (105229412): myosin heavy chain, non-muscle isoform X1 [K10352]
Mlc-c (105224625): myosin-2 essential light chain isoform X1 [K12751]
sqh (105222185): myosin regulatory light chain sqh [K12757]
105222768: actin, cytoplasmic A3a [K05692]
TpnT (105222396): troponin T, skeletal muscle isoform X1 [K12046]
Tm2 (105226581): tropomyosin-2 [K10374]
